# Folate biosynthesis - Novosphingobium aeonii I1
KEGG pathway naeo00790
Organism: Novosphingobium aeonii I1 (Prokaryotes > Bacteria > Alphaproteobacteria > Sphingomonadales)
Projected from a reference pathway through KEGG orthologs, so not all of it need apply to this organism.
Only part of this genome's gene assignments is listed here.
Class: Metabolism > Metabolism of cofactors and vitamins

Reactions:
GTP => 2,5-Diamino-6-(5-phospho-D-ribosylamino)pyrimidin-4(3H)-one. GTP + 4 H2O <=> Formate + 2,5-Diamino-6-(5-phospho-D-ribosylamino)pyrimidin-4(3H)-one + 2 Orthophosphate (R00425, EC 3.5.4.25). Catalysed by 3,4-dihydroxy 2-butanone 4-phosphate synthase / GTP cyclohydrolase II: ribB (ACLIMP_10605).
7-Carboxy-7-carbaguanine => 7-Cyano-7-carbaguanine. 2 ATP + Ammonia + 7-Carboxy-7-carbaguanine <=> 2 AMP + 2 Diphosphate + 7-Cyano-7-carbaguanine (R09978, EC 6.3.4.20). Catalysed by 7-cyano-7-deazaguanine synthase: queC (ACLIMP_02295).
